Pathway: beta-Lactam resistance - Gimesia benthica
KEGG pathway gim01501
Organism: Gimesia benthica (Prokaryotes > Bacteria > Planctomycetota > Gimesia)
Derived from the reference map by orthology, which does not show that the pathway is active here.
Class: Human Diseases > Drug resistance: antimicrobial

Interactions and regulation (reference wiring, genes placed by orthology)
* Key: -> activation, -| inhibition, => induced expression, =| repressed expression, --- binding, -+- dissociation, ..> indirect effect, -/- lost interaction, ... state change.
* beta-Lactam antibiotics -| F1728_11500 [mrdA]; F1728_03805 [ftsI]; the complex of F1728_24045 [acrA] group (F1728_24045 [acrA], F1728_05590 [acrA], F1728_05795 [acrA], F1728_03520 [acrA]) + F1728_24055 [oprM]
* beta-Lactam antibiotics -> F1728_22900 [blaR1]
* F1728_22900 [blaR1] -| F1728_17520 [blaI] group (F1728_17520 [blaI], F1728_16785 [blaI], F1728_22895 [blaI], F1728_17990 [blaI], F1728_27160 [blaI], F1728_27170 [blaI], F1728_20110 [blaI], F1728_13040 [blaI], F1728_06840 [blaI], F1728_13030 [blaI], F1728_27065 [blaI])

Genes
* F1728_22900: M56 family metallopeptidase [K02172]
* F1728_17520: BlaI/MecI/CopY family transcriptional regulator [K02171]
* F1728_16785: BlaI/MecI/CopY family transcriptional regulator [K02171]
* F1728_22895: BlaI/MecI/CopY family transcriptional regulator [K02171]
* F1728_17990: BlaI/MecI/CopY family transcriptional regulator [K02171]
* F1728_27160: BlaI/MecI/CopY family transcriptional regulator [K02171]
* F1728_27170: BlaI/MecI/CopY family transcriptional regulator [K02171]
* F1728_20110: BlaI/MecI/CopY family transcriptional regulator [K02171]
* F1728_13040: BlaI/MecI/CopY family transcriptional regulator [K02171]
* F1728_06840: BlaI/MecI/CopY family transcriptional regulator [K02171]
* F1728_13030: BlaI/MecI/CopY family transcriptional regulator [K02171]
* F1728_27065: BlaI/MecI/CopY family transcriptional regulator [K02171]
* F1728_24045: efflux RND transporter periplasmic adaptor subunit [K03585]
* F1728_05590: efflux RND transporter periplasmic adaptor subunit [K03585]
* F1728_05795: efflux RND transporter periplasmic adaptor subunit [K03585]
* F1728_03520: HlyD family efflux transporter periplasmic adaptor subunit [K03585]
* F1728_24055: efflux transporter outer membrane subunit [K18139]
* F1728_11500: hypothetical protein [K05515; EC 3.4.16.4]
* F1728_03805: penicillin-binding protein 2 [K03587; EC 3.4.16.4]
